Pathway: Starch and sucrose metabolism - Cupriavidus necator N-1
KEGG pathway cnc00500
Organism: Cupriavidus necator N-1 (Prokaryotes > Bacteria > Betaproteobacteria > Cupriavidus)
Genes are placed on KEGG's reference pathway by orthology. The organism may not use every step.
Class: Metabolism > Carbohydrate metabolism

Trehalose biosynthesis, D-glucose-1P => trehalose (module M00565, partly present):
(1) D-Glucose 1-phosphate => ADP-glucose. Reaction R00948. No gene is listed for this step.
(2) ADP-glucose => Amylose. Reaction R02421. No gene is listed for this step.
(3) Amylose <=> Starch (R02110, EC 2.4.1.18). Catalysed by 1,4-alpha-glucan branching enzyme: glgB (CNE_2c15590).
(4) Starch => Maltodextrin. Starch + n H2O <=> (n+1) Maltodextrin (R11261, EC 3.2.1.68). Catalysed by isoamylase: glgX (CNE_2c15600).
(5) Maltodextrin <=> 1-alpha-D-[(1->4)-alpha-D-Glucosyl](n-1)-alpha-D-glucopyranoside (R01824, EC 5.4.99.15). Catalysed by (1->4)-alpha-D-glucan 1-alpha-D-glucosylmutase: treY (CNE_2c15650).
(6) 1-alpha-D-[(1->4)-alpha-D-Glucosyl](n-1)-alpha-D-glucopyranoside => alpha,alpha-Trehalose. 1-alpha-D-[(1->4)-alpha-D-Glucosyl](n-1)-alpha-D-glucopyranoside + H2O <=> alpha,alpha-Trehalose + Maltodextrin (R11256, EC 3.2.1.141). Catalysed by maltooligosyltrehalose trehalohydrolase: treZ (CNE_2c15640).

Glycogen degradation, glycogen => glucose-6P (module M00855, partly present):
(1) Starch => D-Glucose 1-phosphate. Starch + Orthophosphate <=> Amylose + D-Glucose 1-phosphate (R02111, EC 2.4.1.1). Catalysed by glycogen phosphorylase: glgP (CNE_2c15630); 4-alpha-glucanotransferase: malQ (CNE_2c15610).
(2) D-Glucose 1-phosphate <=> D-Glucose 6-phosphate (R08639, EC 5.4.2.2). Catalysed by phosphomannomutase / phosphoglucomutase: manB (CNE_1c28230).

Further reactions:
  D-Glucose 1-phosphate => UDP-glucose. UTP + D-Glucose 1-phosphate <=> Diphosphate + UDP-glucose (R00289, EC 2.7.7.9). Catalysed by UTP--glucose-1-phosphate uridylyltransferase: gtaB (CNE_1c26490), gtaB (CNE_2c13890).
  D-Glucose => D-Glucose 6-phosphate. ATP + D-Glucose <=> ADP + D-Glucose 6-phosphate (R00299, EC 2.7.1.2). Catalysed by glucokinase: glk (CNE_2c24740).
  alpha,alpha-Trehalose => D-Glucose. alpha,alpha-Trehalose + H2O <=> 2 D-Glucose (R00010, EC 3.2.1.28). Catalysed by alpha,alpha-trehalase: treF (CNE_2c20510).
  D-Glucose 6-phosphate <=> D-Fructose 6-phosphate (R00771, EC 5.3.1.9). Catalysed by glucose-6-phosphate isomerase: pgi1 (CNE_1c03310), pgi3 (CNE_1c15270), pgi (CNE_2c15010).
  UDP-glucose + D-Glucose 6-phosphate => alpha,alpha'-Trehalose 6-phosphate. UDP-glucose + alpha-D-Glucose 6-phosphate <=> UDP + alpha,alpha'-Trehalose 6-phosphate (R02737, EC 2.4.1.15). Catalysed by trehalose 6-phosphate synthase: otsA (CNE_1c04510).
  alpha,alpha'-Trehalose 6-phosphate => alpha,alpha-Trehalose. alpha,alpha'-Trehalose 6-phosphate + H2O <=> alpha,alpha-Trehalose + Orthophosphate (R02778, EC 3.1.3.12). Catalysed by trehalose 6-phosphate phosphatase: otsB (CNE_1c04490).
  alpha-Maltose 1-phosphate => Amylose. alpha-Maltose 1-phosphate + Amylose(n) <=> Orthophosphate + Amylose(n+2) (R09994, EC 2.4.99.16). Catalysed by starch synthase (maltosyl-transferring): aam (CNE_2c15570).
  Starch <=> Dextrin + Maltose (R02112, EC 3.2.1.1). Catalysed by maltose alpha-D-glucosyltransferase / alpha-amylase: treS (CNE_2c15580).
  Maltose <=> alpha,alpha-Trehalose (R01557, EC 5.4.99.16). Catalysed by maltose alpha-D-glucosyltransferase / alpha-amylase: treS.
  Maltose => D-Glucose + Amylose. Amylose + n D-Glucose <=> n Maltose (R05196, EC 2.4.1.25). Catalysed by 4-alpha-glucanotransferase: malQ.
  Maltodextrin => Maltose. Maltodextrin + H2O <=> Maltose (R11262, EC 3.2.1.1). Catalysed by maltose alpha-D-glucosyltransferase / alpha-amylase: treS.
  D-Fructose => D-Fructose 6-phosphate. ATP + D-Fructose <=> ADP + D-Fructose 6-phosphate (R00760, EC 2.7.1.4). Catalysed by fructokinase: frcK (CNE_2c15020).
  UDP-glucose => Cellulose. UDP-glucose + Cellulose <=> UDP + Cellulose (R02889, EC 2.4.1.12). Catalysed by cellulose synthase (UDP-forming): bcsA2 (CNE_2c13840).
